Regulon: gene26530-v1.0-hybrid targets (part 1 of 2)
Species: Fragaria vesca
Database: PlantRegMap
Method: promoter scan with the factor's binding motif, no further support

Genes with the motif in their promoter (1489):
gene00100-v1.0-hybrid, gene00104-v1.0-hybrid, gene00117-v1.0-hybrid, gene00158-v1.0-hybrid, gene00197-v1.0-hybrid, gene00226-v1.0-hybrid, gene00239-v1.0-hybrid, gene00387-v1.0-hybrid, gene00389-v1.0-hybrid, gene00401-v1.0-hybrid, gene00417-v1.0-hybrid, gene00455-v1.0-hybrid, gene00476-v1.0-hybrid, gene00481-v1.0-hybrid, gene00526-v1.0-hybrid, gene00540-v1.0-hybrid, gene00577-v1.0-hybrid, gene00582-v1.0-hybrid, gene00738-v1.0-hybrid, gene00740-v1.0-hybrid, gene00744-v1.0-hybrid, gene00747-v1.0-hybrid, gene00767-v1.0-hybrid, gene00780-v1.0-hybrid, gene00781-v1.0-hybrid,
gene00792-v1.0-hybrid, gene00793-v1.0-hybrid, gene00826-v1.0-hybrid, gene00848-v1.0-hybrid, gene00849-v1.0-hybrid, gene00864-v1.0-hybrid, gene00890-v1.0-hybrid, gene00946-v1.0-hybrid, gene00965-v1.0-hybrid, gene01042-v1.0-hybrid, gene01052-v1.0-hybrid, gene01057-v1.0-hybrid, gene01154-v1.0-hybrid, gene01162-v1.0-hybrid, gene01169-v1.0-hybrid, gene01234-v1.0-hybrid, gene01236-v1.0-hybrid, gene01260-v1.0-hybrid, gene01261-v1.0-hybrid, gene01278-v1.0-hybrid, gene01280-v1.0-hybrid, gene01325-v1.0-hybrid, gene01331-v1.0-hybrid, gene01351-v1.0-hybrid, gene01371-v1.0-hybrid,
gene01438-v1.0-hybrid, gene01450-v1.0-hybrid, gene01487-v1.0-hybrid, gene01512-v1.0-hybrid, gene01558-v1.0-hybrid, gene01570-v1.0-hybrid, gene01622-v1.0-hybrid, gene01665-v1.0-hybrid, gene01686-v1.0-hybrid, gene01723-v1.0-hybrid, gene01835-v1.0-hybrid, gene01861-v1.0-hybrid, gene01880-v1.0-hybrid, gene01908-v1.0-hybrid, gene01911-v1.0-hybrid, gene01942-v1.0-hybrid, gene01943-v1.0-hybrid, gene01971-v1.0-hybrid, gene01982-v1.0-hybrid, gene02021-v1.0-hybrid, gene02045-v1.0-hybrid, gene02046-v1.0-hybrid, gene02118-v1.0-hybrid, gene02121-v1.0-hybrid, gene02129-v1.0-hybrid,
gene02172-v1.0-hybrid, gene02173-v1.0-hybrid, gene02199-v1.0-hybrid, gene02200-v1.0-hybrid, gene02212-v1.0-hybrid, gene02213-v1.0-hybrid, gene02218-v1.0-hybrid, gene02234-v1.0-hybrid, gene02241-v1.0-hybrid, gene02254-v1.0-hybrid, gene02280-v1.0-hybrid, gene02305-v1.0-hybrid, gene02405-v1.0-hybrid, gene02413-v1.0-hybrid, gene02443-v1.0-hybrid, gene02461-v1.0-hybrid, gene02488-v1.0-hybrid, gene02489-v1.0-hybrid, gene02506-v1.0-hybrid, gene02513-v1.0-hybrid, gene02535-v1.0-hybrid, gene02552-v1.0-hybrid, gene02558-v1.0-hybrid, gene02561-v1.0-hybrid, gene02579-v1.0-hybrid,
gene02596-v1.0-hybrid, gene02625-v1.0-hybrid, gene02677-v1.0-hybrid, gene02731-v1.0-hybrid, gene02783-v1.0-hybrid, gene03004-v1.0-hybrid, gene03041-v1.0-hybrid, gene03061-v1.0-hybrid, gene03062-v1.0-hybrid, gene03097-v1.0-hybrid, gene03098-v1.0-hybrid, gene03123-v1.0-hybrid, gene03142-v1.0-hybrid, gene03151-v1.0-hybrid, gene03159-v1.0-hybrid, gene03169-v1.0-hybrid, gene03181-v1.0-hybrid, gene03212-v1.0-hybrid, gene03300-v1.0-hybrid, gene03309-v1.0-hybrid, gene03321-v1.0-hybrid, gene03326-v1.0-hybrid, gene03327-v1.0-hybrid, gene03373-v1.0-hybrid, gene03403-v1.0-hybrid,
gene03446-v1.0-hybrid, gene03479-v1.0-hybrid, gene03480-v1.0-hybrid, gene03519-v1.0-hybrid, gene03541-v1.0-hybrid, gene03554-v1.0-hybrid, gene03571-v1.0-hybrid, gene03590-v1.0-hybrid, gene03601-v1.0-hybrid, gene03621-v1.0-hybrid, gene03646-v1.0-hybrid, gene03667-v1.0-hybrid, gene03668-v1.0-hybrid, gene03680-v1.0-hybrid, gene03681-v1.0-hybrid, gene03704-v1.0-hybrid, gene03739-v1.0-hybrid, gene03750-v1.0-hybrid, gene03763-v1.0-hybrid, gene03805-v1.0-hybrid, gene03851-v1.0-hybrid, gene03873-v1.0-hybrid, gene03888-v1.0-hybrid, gene03897-v1.0-hybrid, gene03898-v1.0-hybrid,
gene03899-v1.0-hybrid, gene03907-v1.0-hybrid, gene03913-v1.0-hybrid, gene03914-v1.0-hybrid, gene03931-v1.0-hybrid, gene03939-v1.0-hybrid, gene03947-v1.0-hybrid, gene03950-v1.0-hybrid, gene03951-v1.0-hybrid, gene04272-v1.0-hybrid, gene04335-v1.0-hybrid, gene04344-v1.0-hybrid, gene04387-v1.0-hybrid, gene04395-v1.0-hybrid, gene04396-v1.0-hybrid, gene04441-v1.0-hybrid, gene04457-v1.0-hybrid, gene04464-v1.0-hybrid, gene04498-v1.0-hybrid, gene04500-v1.0-hybrid, gene04524-v1.0-hybrid, gene04556-v1.0-hybrid, gene04815-v1.0-hybrid, gene04842-v1.0-hybrid, gene04845-v1.0-hybrid,
gene04867-v1.0-hybrid, gene04868-v1.0-hybrid, gene04869-v1.0-hybrid, gene04871-v1.0-hybrid, gene04872-v1.0-hybrid, gene04877-v1.0-hybrid, gene04883-v1.0-hybrid, gene04962-v1.0-hybrid, gene04985-v1.0-hybrid, gene05000-v1.0-hybrid, gene05040-v1.0-hybrid, gene05050-v1.0-hybrid, gene05089-v1.0-hybrid, gene05107-v1.0-hybrid, gene05159-v1.0-hybrid, gene05166-v1.0-hybrid, gene05223-v1.0-hybrid, gene05224-v1.0-hybrid, gene05241-v1.0-hybrid, gene05253-v1.0-hybrid, gene05259-v1.0-hybrid, gene05272-v1.0-hybrid, gene05304-v1.0-hybrid, gene05306-v1.0-hybrid, gene05401-v1.0-hybrid,
gene05450-v1.0-hybrid, gene05464-v1.0-hybrid, gene05499-v1.0-hybrid, gene05500-v1.0-hybrid, gene05530-v1.0-hybrid, gene05608-v1.0-hybrid, gene05614-v1.0-hybrid, gene05642-v1.0-hybrid, gene05652-v1.0-hybrid, gene05664-v1.0-hybrid, gene05670-v1.0-hybrid, gene05680-v1.0-hybrid, gene05743-v1.0-hybrid, gene05753-v1.0-hybrid, gene05754-v1.0-hybrid, gene05768-v1.0-hybrid, gene05770-v1.0-hybrid, gene05784-v1.0-hybrid, gene05792-v1.0-hybrid, gene05805-v1.0-hybrid, gene05823-v1.0-hybrid, gene05826-v1.0-hybrid, gene05827-v1.0-hybrid, gene05883-v1.0-hybrid, gene05895-v1.0-hybrid,
gene05901-v1.0-hybrid, gene05957-v1.0-hybrid, gene05994-v1.0-hybrid, gene06006-v1.0-hybrid, gene06017-v1.0-hybrid, gene06059-v1.0-hybrid, gene06078-v1.0-hybrid, gene06113-v1.0-hybrid, gene06121-v1.0-hybrid, gene06164-v1.0-hybrid, gene06166-v1.0-hybrid, gene06167-v1.0-hybrid, gene06168-v1.0-hybrid, gene06297-v1.0-hybrid, gene06313-v1.0-hybrid, gene06356-v1.0-hybrid, gene06371-v1.0-hybrid, gene06374-v1.0-hybrid, gene06390-v1.0-hybrid, gene06406-v1.0-hybrid, gene06425-v1.0-hybrid, gene06427-v1.0-hybrid, gene06468-v1.0-hybrid, gene06477-v1.0-hybrid, gene06509-v1.0-hybrid,
gene06516-v1.0-hybrid, gene06540-v1.0-hybrid, gene06553-v1.0-hybrid, gene06560-v1.0-hybrid, gene06567-v1.0-hybrid, gene06568-v1.0-hybrid, gene06569-v1.0-hybrid, gene06578-v1.0-hybrid, gene06603-v1.0-hybrid, gene06636-v1.0-hybrid, gene06689-v1.0-hybrid, gene06721-v1.0-hybrid, gene06744-v1.0-hybrid, gene06746-v1.0-hybrid, gene06785-v1.0-hybrid, gene06791-v1.0-hybrid, gene06792-v1.0-hybrid, gene06804-v1.0-hybrid, gene06824-v1.0-hybrid, gene06847-v1.0-hybrid, gene06873-v1.0-hybrid, gene06884-v1.0-hybrid, gene06885-v1.0-hybrid, gene07061-v1.0-hybrid, gene07072-v1.0-hybrid,
gene07073-v1.0-hybrid, gene07079-v1.0-hybrid, gene07332-v1.0-hybrid, gene07350-v1.0-hybrid, gene07351-v1.0-hybrid, gene07423-v1.0-hybrid, gene07426-v1.0-hybrid, gene07435-v1.0-hybrid, gene07441-v1.0-hybrid, gene07493-v1.0-hybrid, gene07508-v1.0-hybrid, gene07553-v1.0-hybrid, gene07566-v1.0-hybrid, gene07583-v1.0-hybrid, gene07606-v1.0-hybrid, gene07624-v1.0-hybrid, gene07627-v1.0-hybrid, gene07628-v1.0-hybrid, gene07664-v1.0-hybrid, gene07688-v1.0-hybrid, gene07701-v1.0-hybrid, gene07724-v1.0-hybrid, gene07725-v1.0-hybrid, gene07742-v1.0-hybrid, gene07900-v1.0-hybrid,
gene07928-v1.0-hybrid, gene07929-v1.0-hybrid, gene07937-v1.0-hybrid, gene07961-v1.0-hybrid, gene07962-v1.0-hybrid, gene08044-v1.0-hybrid, gene08058-v1.0-hybrid, gene08107-v1.0-hybrid, gene08130-v1.0-hybrid, gene08195-v1.0-hybrid, gene08211-v1.0-hybrid, gene08214-v1.0-hybrid, gene08218-v1.0-hybrid, gene08243-v1.0-hybrid, gene08287-v1.0-hybrid, gene08295-v1.0-hybrid, gene08336-v1.0-hybrid, gene08374-v1.0-hybrid, gene08375-v1.0-hybrid, gene08379-v1.0-hybrid, gene08413-v1.0-hybrid, gene08414-v1.0-hybrid, gene08432-v1.0-hybrid, gene08463-v1.0-hybrid, gene08501-v1.0-hybrid,
gene08502-v1.0-hybrid, gene08508-v1.0-hybrid, gene08517-v1.0-hybrid, gene08557-v1.0-hybrid, gene08585-v1.0-hybrid, gene08593-v1.0-hybrid, gene08628-v1.0-hybrid, gene08631-v1.0-hybrid, gene08637-v1.0-hybrid, gene08649-v1.0-hybrid, gene08656-v1.0-hybrid, gene08670-v1.0-hybrid, gene08672-v1.0-hybrid, gene08741-v1.0-hybrid, gene08757-v1.0-hybrid, gene08786-v1.0-hybrid, gene08807-v1.0-hybrid, gene08808-v1.0-hybrid, gene08819-v1.0-hybrid, gene08863-v1.0-hybrid, gene08897-v1.0-hybrid, gene08925-v1.0-hybrid, gene08989-v1.0-hybrid, gene09036-v1.0-hybrid, gene09056-v1.0-hybrid,
gene09098-v1.0-hybrid, gene09174-v1.0-hybrid, gene09179-v1.0-hybrid, gene09186-v1.0-hybrid, gene09224-v1.0-hybrid, gene09249-v1.0-hybrid, gene09271-v1.0-hybrid, gene09295-v1.0-hybrid, gene09336-v1.0-hybrid, gene09340-v1.0-hybrid, gene09369-v1.0-hybrid, gene09370-v1.0-hybrid, gene09388-v1.0-hybrid, gene09435-v1.0-hybrid, gene09436-v1.0-hybrid, gene09496-v1.0-hybrid, gene09515-v1.0-hybrid, gene09535-v1.0-hybrid, gene09540-v1.0-hybrid, gene09562-v1.0-hybrid, gene09567-v1.0-hybrid, gene09597-v1.0-hybrid, gene09604-v1.0-hybrid, gene09624-v1.0-hybrid, gene09625-v1.0-hybrid,
gene09632-v1.0-hybrid, gene09633-v1.0-hybrid, gene09651-v1.0-hybrid, gene09652-v1.0-hybrid, gene09665-v1.0-hybrid, gene09666-v1.0-hybrid, gene09681-v1.0-hybrid, gene09697-v1.0-hybrid, gene09710-v1.0-hybrid, gene09714-v1.0-hybrid, gene09721-v1.0-hybrid, gene09722-v1.0-hybrid, gene09725-v1.0-hybrid, gene09732-v1.0-hybrid, gene09749-v1.0-hybrid, gene09755-v1.0-hybrid, gene09756-v1.0-hybrid, gene09794-v1.0-hybrid, gene09798-v1.0-hybrid, gene09823-v1.0-hybrid, gene09838-v1.0-hybrid, gene09847-v1.0-hybrid, gene09883-v1.0-hybrid, gene09898-v1.0-hybrid, gene09922-v1.0-hybrid,
gene09931-v1.0-hybrid, gene09944-v1.0-hybrid, gene09945-v1.0-hybrid, gene10013-v1.0-hybrid, gene10062-v1.0-hybrid, gene10077-v1.0-hybrid, gene10099-v1.0-hybrid, gene10100-v1.0-hybrid, gene10101-v1.0-hybrid, gene10103-v1.0-hybrid, gene10153-v1.0-hybrid, gene10168-v1.0-hybrid, gene10180-v1.0-hybrid, gene10202-v1.0-hybrid, gene10251-v1.0-hybrid, gene10272-v1.0-hybrid, gene10283-v1.0-hybrid, gene10324-v1.0-hybrid, gene10359-v1.0-hybrid, gene10368-v1.0-hybrid, gene10380-v1.0-hybrid, gene10406-v1.0-hybrid, gene10410-v1.0-hybrid, gene10412-v1.0-hybrid, gene10505-v1.0-hybrid,
gene10552-v1.0-hybrid, gene10594-v1.0-hybrid, gene10618-v1.0-hybrid, gene10639-v1.0-hybrid, gene10648-v1.0-hybrid, gene10651-v1.0-hybrid, gene10664-v1.0-hybrid, gene10668-v1.0-hybrid, gene10679-v1.0-hybrid, gene10690-v1.0-hybrid, gene10702-v1.0-hybrid, gene10724-v1.0-hybrid, gene10743-v1.0-hybrid, gene10744-v1.0-hybrid, gene10772-v1.0-hybrid, gene10774-v1.0-hybrid, gene10775-v1.0-hybrid, gene10792-v1.0-hybrid, gene10795-v1.0-hybrid, gene10806-v1.0-hybrid, gene10878-v1.0-hybrid, gene10944-v1.0-hybrid, gene11012-v1.0-hybrid, gene11013-v1.0-hybrid, gene11018-v1.0-hybrid,
gene11039-v1.0-hybrid, gene11044-v1.0-hybrid, gene11079-v1.0-hybrid, gene11104-v1.0-hybrid, gene11108-v1.0-hybrid, gene11111-v1.0-hybrid, gene11119-v1.0-hybrid, gene11211-v1.0-hybrid, gene11215-v1.0-hybrid, gene11248-v1.0-hybrid, gene11264-v1.0-hybrid, gene11271-v1.0-hybrid, gene11277-v1.0-hybrid, gene11308-v1.0-hybrid, gene11311-v1.0-hybrid, gene11314-v1.0-hybrid, gene11324-v1.0-hybrid, gene11328-v1.0-hybrid, gene11331-v1.0-hybrid, gene11380-v1.0-hybrid, gene11461-v1.0-hybrid, gene11469-v1.0-hybrid, gene11509-v1.0-hybrid, gene11510-v1.0-hybrid, gene11520-v1.0-hybrid,
gene11526-v1.0-hybrid, gene11536-v1.0-hybrid, gene11537-v1.0-hybrid, gene11548-v1.0-hybrid, gene11580-v1.0-hybrid, gene11597-v1.0-hybrid, gene11620-v1.0-hybrid, gene11660-v1.0-hybrid, gene11682-v1.0-hybrid, gene11697-v1.0-hybrid, gene11713-v1.0-hybrid, gene11714-v1.0-hybrid, gene11716-v1.0-hybrid, gene11751-v1.0-hybrid, gene11755-v1.0-hybrid, gene11769-v1.0-hybrid, gene11776-v1.0-hybrid, gene11779-v1.0-hybrid, gene11812-v1.0-hybrid, gene11835-v1.0-hybrid, gene11843-v1.0-hybrid, gene11848-v1.0-hybrid, gene11855-v1.0-hybrid, gene11920-v1.0-hybrid, gene11945-v1.0-hybrid,
gene11966-v1.0-hybrid, gene12016-v1.0-hybrid, gene12019-v1.0-hybrid, gene12043-v1.0-hybrid, gene12046-v1.0-hybrid, gene12049-v1.0-hybrid, gene12050-v1.0-hybrid, gene12052-v1.0-hybrid, gene12053-v1.0-hybrid, gene12096-v1.0-hybrid, gene12103-v1.0-hybrid, gene12118-v1.0-hybrid, gene12143-v1.0-hybrid, gene12161-v1.0-hybrid, gene12197-v1.0-hybrid, gene12198-v1.0-hybrid, gene12224-v1.0-hybrid, gene12231-v1.0-hybrid, gene12284-v1.0-hybrid, gene12296-v1.0-hybrid, gene12299-v1.0-hybrid, gene12319-v1.0-hybrid, gene12329-v1.0-hybrid, gene12337-v1.0-hybrid, gene12344-v1.0-hybrid,
gene12353-v1.0-hybrid, gene12367-v1.0-hybrid, gene12371-v1.0-hybrid, gene12390-v1.0-hybrid, gene12391-v1.0-hybrid, gene12426-v1.0-hybrid, gene12438-v1.0-hybrid, gene12449-v1.0-hybrid, gene12455-v1.0-hybrid, gene12501-v1.0-hybrid, gene12502-v1.0-hybrid, gene12504-v1.0-hybrid, gene12507-v1.0-hybrid, gene12525-v1.0-hybrid, gene12540-v1.0-hybrid, gene12591-v1.0-hybrid, gene12596-v1.0-hybrid, gene12609-v1.0-hybrid, gene12630-v1.0-hybrid, gene12648-v1.0-hybrid, gene12699-v1.0-hybrid, gene12723-v1.0-hybrid, gene12741-v1.0-hybrid, gene12762-v1.0-hybrid, gene12790-v1.0-hybrid,
gene12807-v1.0-hybrid, gene12880-v1.0-hybrid, gene12928-v1.0-hybrid, gene12932-v1.0-hybrid, gene12944-v1.0-hybrid, gene12980-v1.0-hybrid, gene12990-v1.0-hybrid, gene13002-v1.0-hybrid, gene13027-v1.0-hybrid, gene13037-v1.0-hybrid, gene13142-v1.0-hybrid, gene13146-v1.0-hybrid, gene13161-v1.0-hybrid, gene13180-v1.0-hybrid, gene13250-v1.0-hybrid, gene13257-v1.0-hybrid, gene13264-v1.0-hybrid, gene13308-v1.0-hybrid, gene13318-v1.0-hybrid, gene13333-v1.0-hybrid, gene13341-v1.0-hybrid, gene13349-v1.0-hybrid, gene13358-v1.0-hybrid, gene13366-v1.0-hybrid, gene13385-v1.0-hybrid,
gene13386-v1.0-hybrid, gene13388-v1.0-hybrid, gene13412-v1.0-hybrid, gene13420-v1.0-hybrid, gene13421-v1.0-hybrid, gene13453-v1.0-hybrid, gene13476-v1.0-hybrid, gene13539-v1.0-hybrid, gene13561-v1.0-hybrid, gene13569-v1.0-hybrid, gene13575-v1.0-hybrid, gene13576-v1.0-hybrid, gene13578-v1.0-hybrid, gene13588-v1.0-hybrid, gene13609-v1.0-hybrid, gene13624-v1.0-hybrid, gene13625-v1.0-hybrid, gene13636-v1.0-hybrid, gene13645-v1.0-hybrid, gene13675-v1.0-hybrid, gene13729-v1.0-hybrid, gene13730-v1.0-hybrid, gene13731-v1.0-hybrid, gene13734-v1.0-hybrid, gene13780-v1.0-hybrid,
gene13799-v1.0-hybrid, gene13801-v1.0-hybrid, gene13846-v1.0-hybrid, gene13847-v1.0-hybrid, gene13877-v1.0-hybrid, gene13885-v1.0-hybrid, gene13921-v1.0-hybrid, gene13924-v1.0-hybrid, gene13959-v1.0-hybrid, gene14038-v1.0-hybrid, gene14039-v1.0-hybrid, gene14040-v1.0-hybrid, gene14091-v1.0-hybrid, gene14093-v1.0-hybrid, gene14116-v1.0-hybrid, gene14126-v1.0-hybrid, gene14174-v1.0-hybrid, gene14252-v1.0-hybrid, gene14259-v1.0-hybrid, gene14262-v1.0-hybrid, gene14272-v1.0-hybrid, gene14301-v1.0-hybrid, gene14367-v1.0-hybrid, gene14394-v1.0-hybrid, gene14396-v1.0-hybrid,
gene14405-v1.0-hybrid, gene14436-v1.0-hybrid, gene14446-v1.0-hybrid, gene14450-v1.0-hybrid, gene14456-v1.0-hybrid, gene14457-v1.0-hybrid, gene14472-v1.0-hybrid, gene14488-v1.0-hybrid, gene14491-v1.0-hybrid, gene14522-v1.0-hybrid, gene14537-v1.0-hybrid, gene14609-v1.0-hybrid, gene14636-v1.0-hybrid, gene14638-v1.0-hybrid, gene14652-v1.0-hybrid, gene14667-v1.0-hybrid, gene14673-v1.0-hybrid, gene14693-v1.0-hybrid, gene14707-v1.0-hybrid, gene14721-v1.0-hybrid, gene14762-v1.0-hybrid, gene14792-v1.0-hybrid, gene14801-v1.0-hybrid, gene14806-v1.0-hybrid, gene14864-v1.0-hybrid,
gene14874-v1.0-hybrid, gene14884-v1.0-hybrid, gene14933-v1.0-hybrid, gene14934-v1.0-hybrid, gene14941-v1.0-hybrid, gene15019-v1.0-hybrid, gene15077-v1.0-hybrid, gene15130-v1.0-hybrid, gene15154-v1.0-hybrid, gene15163-v1.0-hybrid, gene15203-v1.0-hybrid, gene15223-v1.0-hybrid, gene15225-v1.0-hybrid, gene15260-v1.0-hybrid, gene15263-v1.0-hybrid, gene15269-v1.0-hybrid, gene15300-v1.0-hybrid, gene15342-v1.0-hybrid, gene15379-v1.0-hybrid, gene15399-v1.0-hybrid, gene15559-v1.0-hybrid, gene15609-v1.0-hybrid, gene15709-v1.0-hybrid, gene15739-v1.0-hybrid, gene15751-v1.0-hybrid,
gene15752-v1.0-hybrid, gene15753-v1.0-hybrid, gene15774-v1.0-hybrid, gene15813-v1.0-hybrid, gene15829-v1.0-hybrid, gene15892-v1.0-hybrid, gene15917-v1.0-hybrid, gene15941-v1.0-hybrid, gene15942-v1.0-hybrid, gene15976-v1.0-hybrid, gene15993-v1.0-hybrid, gene15995-v1.0-hybrid, gene16018-v1.0-hybrid, gene16026-v1.0-hybrid, gene16028-v1.0-hybrid, gene16076-v1.0-hybrid, gene16151-v1.0-hybrid, gene16162-v1.0-hybrid, gene16197-v1.0-hybrid, gene16218-v1.0-hybrid, gene16327-v1.0-hybrid, gene16331-v1.0-hybrid, gene16355-v1.0-hybrid, gene16361-v1.0-hybrid, gene16408-v1.0-hybrid,
gene16431-v1.0-hybrid, gene16433-v1.0-hybrid, gene16449-v1.0-hybrid, gene16453-v1.0-hybrid, gene16466-v1.0-hybrid, gene16478-v1.0-hybrid, gene16495-v1.0-hybrid, gene16500-v1.0-hybrid, gene16506-v1.0-hybrid, gene16508-v1.0-hybrid, gene16509-v1.0-hybrid, gene16573-v1.0-hybrid, gene16624-v1.0-hybrid, gene16685-v1.0-hybrid, gene16687-v1.0-hybrid, gene16696-v1.0-hybrid, gene16702-v1.0-hybrid, gene16807-v1.0-hybrid, gene16816-v1.0-hybrid, gene16817-v1.0-hybrid, gene16835-v1.0-hybrid, gene16837-v1.0-hybrid, gene16915-v1.0-hybrid, gene16922-v1.0-hybrid, gene16923-v1.0-hybrid,
gene16924-v1.0-hybrid, gene16945-v1.0-hybrid, gene16969-v1.0-hybrid, gene16972-v1.0-hybrid, gene16996-v1.0-hybrid, gene17000-v1.0-hybrid, gene17011-v1.0-hybrid, gene17022-v1.0-hybrid, gene17034-v1.0-hybrid, gene17062-v1.0-hybrid, gene17078-v1.0-hybrid, gene17084-v1.0-hybrid, gene17086-v1.0-hybrid, gene17091-v1.0-hybrid, gene17095-v1.0-hybrid, gene17097-v1.0-hybrid, gene17127-v1.0-hybrid, gene17185-v1.0-hybrid, gene17187-v1.0-hybrid, gene17196-v1.0-hybrid, gene17214-v1.0-hybrid, gene17246-v1.0-hybrid, gene17260-v1.0-hybrid, gene17283-v1.0-hybrid, gene17313-v1.0-hybrid
